Nucleotide metabolism > pyrimidines > salvage pathway > uracil phosphoribosyltransferase (UPP)
Lolium perenne, MapMan bin assignment (PLAZA 5.0)

Identifier: 6.2.2.2
Parent bin: Nucleotide metabolism > pyrimidines > salvage pathway

Genes assigned to this bin (2):
- V3.Lp_chr1_0G15114
- V3.Lp_chr1_0G6164
